MapMan bin: RNA biosynthesis > transcriptional regulation > AP2/ERF  transcription factor superfamily > transcription factor (AP2)
Species: Zostera marina
Database: MapMan bin assignment (PLAZA 5.0)
Identifier: 15.5.7.3
Parent bin: RNA biosynthesis > transcriptional regulation > AP2/ERF  transcription factor superfamily

Genes assigned to this bin (17):
Zosma01g18790, Zosma01g37490, Zosma02g00900, Zosma03g00320, Zosma03g06280, Zosma03g14070, Zosma03g18170, Zosma03g23350, Zosma03g25570, Zosma03g30270, Zosma04g07310, Zosma05g07050, Zosma05g17400, Zosma05g19300, Zosma05g26720, Zosma06g17550, Zosma06g18330
